Organism: Aequorivita ciconiae. Proteins placed by automatic annotation (unreviewed entries).

Member: lipid IVA 3-deoxy-D-manno-octulosonic acid transferase (EC 2.4.99.12). Genes: EI546_15215 (A0A410G7P0)
  lipid IVA (E. coli) + CMP-3-deoxy-beta-D-manno-octulosonate = alpha-Kdo-(2->6)-lipid IVA (E. coli) + CMP + H(+) [RHEA:28066]

Pathway: LPS core biosynthesis (bacterial outer membrane biogenesis) in Aequorivita ciconiae.
